Hexose metabolism in Catenibacillus scindens

Class: Carbohydrate metabolism. Proteins placed by automatic annotation (unreviewed entries).

Member: aldose 1-epimerase (EC 5.1.3.3). Genes: HNP82_000357 (A0A7W8H7P6)
  alpha-D-glucose = beta-D-glucose [RHEA:10264]
